Protoporphyrin-IX biosynthesis in Pelagimonas varians

Class: Porphyrin-containing compound metabolism. Proteins placed by automatic annotation (unreviewed entries).

Sub-pathway: 5-aminolevulinate from glycine
Step 1 of 1: 5-aminolevulinate synthase (EC 2.3.1.37). Genes: hemA (PEV8663_01472, A0A238K6X0)
  succinyl-CoA + glycine + H(+) = 5-aminolevulinate + CO2 + CoA [RHEA:12921]

Sub-pathway: coproporphyrinogen-III from 5-aminolevulinate
Step 1 of 4: porphobilinogen synthase (EC 4.2.1.24). Genes: hemB (PEV8663_01503, A0A238K9E9)
  2 5-aminolevulinate = porphobilinogen + 2 H2O + H(+) [RHEA:24064]
Step 2 of 4: hydroxymethylbilane synthase (EC 2.5.1.61). Genes: hemC (PEV8663_03045, A0A238KTT0)
  4 porphobilinogen + H2O = hydroxymethylbilane + 4 NH4(+) [RHEA:13185]
Step 4 of 4: uroporphyrinogen decarboxylase (EC 4.1.1.37). Genes: hemE (PEV8663_03044, A0A238KS63)
  uroporphyrinogen III + 4 H(+) = coproporphyrinogen III + 4 CO2 [RHEA:19865]

Sub-pathway: protoporphyrinogen-IX from coproporphyrinogen-III (AdoMet route)
Step 1 of 1: coproporphyrinogen dehydrogenase (EC 1.3.98.3). Genes: hemN_1 (PEV8663_00932, A0A238K5B7)
  coproporphyrinogen III + 2 S-adenosyl-L-methionine = protoporphyrinogen IX + 2 5'-deoxyadenosine + 2 L-methionine + 2 CO2 [RHEA:15425]

Sub-pathway: protoporphyrin-IX from protoporphyrinogen-IX
Step 1 of 1. Genes: PEV8663_02639 (A0A238KMN2)
  protoporphyrinogen IX + 3 A = protoporphyrin IX + 3 AH2 [RHEA:62000]
